3',5'-cyclic di-GMP biosynthesis in Novosphingobium guangzhouense

Class: Purine metabolism. Proteins placed by automatic annotation (unreviewed entries).

Member: diguanylate cyclase (EC 2.7.7.65). Genes: A8V01_17840 (A0A2K2G2G9)
  2 GTP = 3',3'-c-di-GMP + 2 diphosphate [RHEA:24898]
